Congenital Bile Acid Synthesis Defect Type II (SMP0120687, PW121943)

Organism: Rattus norvegicus
Category: Metabolite Pathway / Disease

Summary:
Congenital Bile Acid Synthesis Defect Type II is a congenital defect in bile acid synthesis with delta(4)-3-oxosteroid 5-beta-reductase deficiency is caused by mutation in the AKR1D1 gene. 3-oxo-5-beta-steroid 4-dehydrogenase catalyzes the bile acid intermediates 7-alpha,12-alpha-dihydroxy-4-cholesten-3-one and 7-alpha-hydroxy-4-cholesten-3-one. Chenodeoxycholic acid and cholic acid are decreased in plasma and urine. Symptoms of this disease include cholestatic jaundice, atypical oxo and allo bile acids in urine and serum, liver failure, and steatosis.

Steps:
1. Transport: CE(22:2(13Z,16Z)) [Extracellular Space] => CE(22:2(13Z,16Z))
2. Water + CE(22:2(13Z,16Z)) => Palmitic acid + Cholesterol; catalysed by Lysosomal acid lipase/cholesteryl ester hydrolase (Lipa); EC 3.1.1.13
3. Transport: Cholesterol [Extracellular Space] => Cholesterol
4. Oxygen + Cholesterol + NADPH => Water + NADP + 7a-Hydroxycholesterol; catalysed by Cholesterol 7-alpha-monooxygenase (Cyp7a1); EC 1.14.13.17
5. 7a-Hydroxycholesterol + NAD => NADH + 7a-Hydroxy-cholestene-3-one; catalysed by 3 beta-hydroxysteroid dehydrogenase type 7 (Hsd3b7)
6. Oxygen + NADPH + 7a-Hydroxy-cholestene-3-one => Water + 7a,12a-Dihydroxy-cholestene-3-one + NADP; catalysed by Prostacyclin synthase (Ptgis); EC 1.14.13.95
7. 7a,12a-Dihydroxy-cholestene-3-one + NADPH => NADP + 7a,12a-Dihydroxy-5b-cholestan-3-one; catalysed by 3-oxo-5-beta-steroid 4-dehydrogenase (Akr1d1); EC 1.3.1.3
8. NADP + 7a,12a-Dihydroxy-5b-cholestan-3-one => NADPH + 5-b-Cholestane-3a ,7a ,12a-triol; catalysed by 3-alpha-hydroxysteroid dehydrogenase (Akr1c9)
9. 3 Oxygen + 3 NADPH + 5-b-Cholestane-3a ,7a ,12a-triol => 4 Water + 3 NADP + 27-Deoxy-5b-cyprinol; catalysed by Sterol 26-hydroxylase, mitochondrial (Cyp27a1); EC 1.14.13.15
10. 3 Oxygen + 3 NADPH + 27-Deoxy-5b-cyprinol => 4 Water + 3 NADP + 3a,7a,12a-Trihydroxy-5b-cholestan-26-al; catalysed by Sterol 26-hydroxylase, mitochondrial (Cyp27a1); EC 1.14.13.15
11. 3a,7a,12a-Trihydroxy-5b-cholestan-26-al => 3α,7α,12α-Trihydroxy-5β-cholestanoic acid; catalysed by Sterol 26-hydroxylase, mitochondrial (Cyp27a1); EC 1.14.13.15
12. Coenzyme A + 3α,7α,12α-Trihydroxy-5β-cholestanoic acid + Adenosine triphosphate => Adenosine diphosphate + 3a,7a,12a-Trihydroxy-5b-24-oxocholestanoyl-CoA + Pyrophosphate; catalysed by Bile acyl-CoA synthetase (Slc27a5); EC 6.2.1.7
13. 3a,7a,12a-Trihydroxy-5b-24-oxocholestanoyl-CoA => 3a,7a,12a-Trihydroxy-5b-24-oxocholestanoyl-CoA (the change is not specified); catalysed by Alpha-methylacyl-CoA racemase (Amacr); EC 5.1.99.4; in Peroxisome
14. 3a,7a,12a-Trihydroxy-5b-24-oxocholestanoyl-CoA + Acceptor + Water => Reduced acceptor + 3a,7a,12a-Trihydroxy-5b-cholest-24-enoyl-CoA; catalysed by Peroxisomal acyl-coenzyme A oxidase 2 (Acox2); EC 1.17.99.3; in Peroxisome
15. Water + 3a,7a,12a-Trihydroxy-5b-cholest-24-enoyl-CoA => 3a,7a,12a,24-Tetrahydroxy-5b-cholestanoyl-CoA; catalysed by Peroxisomal multifunctional enzyme type 2 (Hsd17b4); in Peroxisome
16. NAD + 3a,7a,12a,24-Tetrahydroxy-5b-cholestanoyl-CoA => 3a,7a,12a-Trihydroxy-5b-24-oxocholestanoyl-CoA + NADH; catalysed by Peroxisomal multifunctional enzyme type 2 (Hsd17b4); in Peroxisome
17. 3a,7a,12a-Trihydroxy-5b-24-oxocholestanoyl-CoA + Coenzyme A => Propionyl-CoA + Choloyl-CoA; catalysed by Non-specific lipid-transfer protein (Scp2); EC 2.3.1.176; in Peroxisome
18. Taurine + Choloyl-CoA => Taurocholic acid + Coenzyme A; catalysed by Bile acid-CoA:amino acid N-acyltransferase (Baat); in Cytoplasm
19. Choloyl-CoA + Glycine => Coenzyme A + Glycocholic acid; catalysed by Bile acid-CoA:amino acid N-acyltransferase (Baat)
20. 27-Deoxy-5b-cyprinol => 5b-Cyprinol sulfate
21. Oxygen + Cholesterol + NADPH => Water + 24-Hydroxycholesterol + NADP; catalysed by Cytochrome P450 3A9 (Cyp3a9); EC 1.14.13.98
22. 24-Hydroxycholesterol + Oxygen + NADPH => Water + NADP + (24R)-Cholest-5-ene-3-β,7-α,24-triol; catalysed by 25-hydroxycholesterol 7-alpha-hydroxylase (Cyp7b1); EC 1.14.13.99
23. 3 Oxygen + Cholesterol + 3 NADPH => 4 Water + 3 NADP + 27-Hydroxycholesterol; catalysed by 25-hydroxycholesterol 7-alpha-hydroxylase (Cyp7b1); EC 1.14.13.100
24. Oxygen + NADPH + 27-Hydroxycholesterol => Water + NADP + 7-a,27-Dihydroxycholesterol; catalysed by Cholesterol 7-alpha-monooxygenase (Cyp7a1); EC 1.14.13.17
25. 7-a,27-Dihydroxycholesterol + NADP => 7 α,26-Dihydroxy-4-cholesten-3-one + NADPH; catalysed by 3 beta-hydroxysteroid dehydrogenase type 7 (Hsd3b7); in Endoplasmic Reticulum
26. Oxygen + NADPH + 27-Hydroxycholesterol => Water + NADP + 7-a,27-Dihydroxycholesterol; catalysed by 25-hydroxycholesterol 7-alpha-hydroxylase (Cyp7b1); EC 1.14.13.100
27. 3 Oxygen + 3 NADPH + 27-Hydroxycholesterol => 4 Water + 3 NADP + 3 β-Hydroxy-5-cholestenoate; catalysed by Sterol 26-hydroxylase, mitochondrial (Cyp27a1); EC 1.14.13.15
28. Oxygen + 3 β-Hydroxy-5-cholestenoate + NADPH => Water + 3β,7α-Dihydroxy-5-cholestenoate + NADP; catalysed by 25-hydroxycholesterol 7-alpha-hydroxylase (Cyp7b1); EC 1.14.13.100
29. 3β,7α-Dihydroxy-5-cholestenoate + NAD => NADH + 7α-Hydroxy-3-oxo-4-cholestenoate; catalysed by 3 beta-hydroxysteroid dehydrogenase type 7 (Hsd3b7)
30. Oxygen + Cholesterol + AH2 => Water + 25-Hydroxycholesterol + A; catalysed by Cholesterol 25-hydroxylase (Ch25h); EC 1.14.99.38; in Endoplasmic Reticulum
31. Oxygen + NADPH + 25-Hydroxycholesterol => Water + NADP + 7-a,25-Dihydroxycholesterol; catalysed by 25-hydroxycholesterol 7-alpha-hydroxylase (Cyp7b1); EC 1.14.13.100
32. 7a-Hydroxy-5b-cholestan-3-one + NAD => 3a,7a-Dihydroxy-5b-cholestane + NADP; catalysed by 3-alpha-hydroxysteroid dehydrogenase (Akr1c9); in Cytosol
33. 3 Oxygen + 3 NADPH + 3a,7a-Dihydroxy-5b-cholestane => 3 Water + 3 NADP + 3 α,7 α,26-Trihydroxy-5β-cholestane; catalysed by Sterol 26-hydroxylase, mitochondrial (Cyp27a1); EC 1.14.13.15
34. 3 α,7 α,26-Trihydroxy-5β-cholestane => 3a,7a-Dihydroxy-5b-cholestan-26-al; catalysed by Sterol 26-hydroxylase, mitochondrial (Cyp27a1); EC 1.14.13.15
35. 3a,7a-Dihydroxy-5b-cholestan-26-al => 3α,7α-Dihydroxycoprostanic acid; catalysed by Sterol 26-hydroxylase, mitochondrial (Cyp27a1); EC 1.14.13.15
36. Coenzyme A + 3α,7α-Dihydroxycoprostanic acid + Adenosine triphosphate => 3'-AMP + 3a,7a-Dihydroxy-5b-cholestanoyl-CoA + Pyrophosphate; catalysed by Bile acyl-CoA synthetase (Slc27a5); EC 6.2.1.7
37. 3a,7a-Dihydroxy-5b-cholestanoyl-CoA => 3a,7a-Dihydroxy-5b-cholestanoyl-CoA (the change is not specified); catalysed by Alpha-methylacyl-CoA racemase (Amacr); EC 5.1.99.4; in Peroxisome
38. 3a,7a-Dihydroxy-5b-cholestanoyl-CoA + Water => 3a,7a-Dihydroxy-5b-cholest-24-enoyl-CoA; catalysed by Peroxisomal acyl-coenzyme A oxidase 2 (Acox2); EC 1.17.99.3; in Peroxisome
39. Water + 3a,7a-Dihydroxy-5b-cholest-24-enoyl-CoA => 3 α,7 α,24-Trihydroxy-5β-cholestanoyl-CoA; catalysed by Peroxisomal multifunctional enzyme type 2 (Hsd17b4); in Peroxisome
40. 3 α,7 α,24-Trihydroxy-5β-cholestanoyl-CoA => Chenodeoxycholoyl-CoA + Water; catalysed by Peroxisomal multifunctional enzyme type 2 (Hsd17b4); in Peroxisome
41. Chenodeoxycholoyl-CoA + Coenzyme A => Chenodeoxycholoyl-CoA + Propionyl-CoA; catalysed by Non-specific lipid-transfer protein (Scp2); EC 2.3.1.176; in Peroxisome
42. Taurine + Chenodeoxycholoyl-CoA => Taurochenodesoxycholic acid; catalysed by Bile acid-CoA:amino acid N-acyltransferase (Baat)
43. Glycine + Chenodeoxycholoyl-CoA => Chenodeoxycholic acid glycine conjugate + Glycocholic acid; catalysed by Bile acid-CoA:amino acid N-acyltransferase (Baat)
44. 3'-AMP + Choloyl-CoA + Pyrophosphate => Coenzyme A + Cholic acid + Adenosine triphosphate; catalysed by Bile acyl-CoA synthetase (Slc27a5); EC 6.2.1.7
45. Cholic acid + Chenodeoxycholoyl-CoA + Adenosine triphosphate => 3'-AMP + Chenodeoxycholic acid + Pyrophosphate; catalysed by Bile acyl-CoA synthetase (Slc27a5); EC 6.2.1.7
46. 7a-Hydroxy-5b-cholestan-3-one + NADP => NADPH + 7a-Hydroxy-cholestene-3-one; catalysed by 3-oxo-5-beta-steroid 4-dehydrogenase (Akr1d1); EC 1.3.1.3

Linked pathways:
Steroid Biosynthesis (SMP0000023) via Cholesterol; Intestinal Microflora via Lithocholic acid glycine conjugate, Taurochenodesoxycholic acid, Lithocholyltaurine, Chenodeoxycholic acid glycine conjugate, Chenodeoxycholic acid, Lithocholic acid; Intestinal Microflora via Cholic acid, Glycocholic acid, Deoxycholic acid glycine conjugate, Taurocholic acid, Taurodeoxycholic acid, Deoxycholic acid

Proteins:
Prostacyclin synthase (Ptgis, Q62969); Lysosomal acid lipase/cholesteryl ester hydrolase (Lipa, Q64194); Cholesterol 25-hydroxylase (Ch25h, Q4QQV7); Peroxisomal acyl-coenzyme A oxidase 2 (Acox2, P97562); Alpha-methylacyl-CoA racemase (Amacr, O09176); Peroxisomal multifunctional enzyme type 2 (Hsd17b4, P70540); Non-specific lipid-transfer protein (Scp2, Q642G0); Bile acid-CoA:amino acid N-acyltransferase (Baat, Q5M8A2); 3 beta-hydroxysteroid dehydrogenase type 7 (Hsd3b7, O35048); Cholesterol 7-alpha-monooxygenase (Cyp7a1, P51543); 25-hydroxycholesterol 7-alpha-hydroxylase (Cyp7b1, Q63688); Cytochrome P450 3A9 (Cyp3a9, Q64631); Bile acyl-CoA synthetase (Slc27a5, Q9ES38); 3-alpha-hydroxysteroid dehydrogenase (Akr1c9, Q6LDE7); 3-oxo-5-beta-steroid 4-dehydrogenase (Akr1d1, P31210); Sterol 26-hydroxylase, mitochondrial (Cyp27a1, Q64639)

Metabolites:
(24R)-Cholest-5-ene-3-β,7-α,24-triol; 24-Hydroxycholesterol; 25-Hydroxycholesterol; 27-Deoxy-5b-cyprinol; 27-Hydroxycholesterol; 3 α,7 α,24-Trihydroxy-5β-cholestanoyl-CoA; 3 α,7 α,26-Trihydroxy-5β-cholestane; 3 β-Hydroxy-5-cholestenoate; 3'-AMP; 3a,7a,12a,24-Tetrahydroxy-5b-cholestanoyl-CoA; 3a,7a,12a-Trihydroxy-5b-24-oxocholestanoyl-CoA; 3a,7a,12a-Trihydroxy-5b-cholest-24-enoyl-CoA; 3a,7a,12a-Trihydroxy-5b-cholestan-26-al; 3a,7a-Dihydroxy-5b-cholest-24-enoyl-CoA; 3a,7a-Dihydroxy-5b-cholestan-26-al; 3a,7a-Dihydroxy-5b-cholestane; 3a,7a-Dihydroxy-5b-cholestanoyl-CoA; 3α,7α,12α-Trihydroxy-5β-cholestanoic acid; 3α,7α-Dihydroxycoprostanic acid; 3β,7α-Dihydroxy-5-cholestenoate; 5-b-Cholestane-3a ,7a ,12a-triol; 5b-Cyprinol sulfate; 7 α,26-Dihydroxy-4-cholesten-3-one; 7-a,25-Dihydroxycholesterol; 7-a,27-Dihydroxycholesterol; 7a,12a-Dihydroxy-5b-cholestan-3-one; 7a,12a-Dihydroxy-cholestene-3-one; 7a-Hydroxy-5b-cholestan-3-one; 7a-Hydroxy-cholestene-3-one; 7a-Hydroxycholesterol; 7α-Hydroxy-3-oxo-4-cholestenoate; A; AH2; Acceptor; Adenosine diphosphate; Adenosine triphosphate; CE(22:2(13Z,16Z)); Chenodeoxycholic acid; Chenodeoxycholic acid glycine conjugate; Chenodeoxycholoyl-CoA; Cholesterol; Cholic acid; Choloyl-CoA; Coenzyme A; Deoxycholic acid; Deoxycholic acid glycine conjugate; Glycine; Glycocholic acid; Lithocholic acid; Lithocholic acid glycine conjugate; Lithocholyltaurine; NAD; NADH; NADP; NADPH; Oxygen; Palmitic acid; Propionyl-CoA; Pyrophosphate; Reduced acceptor; Taurine; Taurochenodesoxycholic acid; Taurocholic acid; Taurodeoxycholic acid; Water

References:
PMID 1840601, PMID 1714456, PMID 1922097, PMID 1710579, PMID 1789929, PMID 8550030, PMID 2318307, PMID 2175615, PMID 1733943, PMID 12454267, PMID 15489334, PMID 9106621, PMID 9307041, PMID 10770938, PMID 8947475, PMID 1400324, PMID 16396499, PMID 8856068